# carrier pathway of mitochondrial protein import

Organism: Chlorocebus sabaeus
Source: Rat Genome Database Pathway Ontology annotations
Evidence codes: ISO sequence orthology

The carrier pathway delivers many of the inner mitochondrial membrane proteins. These proteins are synthesized without a presequence.

Genes annotated directly (11):
- TOMM20 (translocase of outer mitochondrial membrane 20): ISO PMID:25980382
- TIMM10 (translocase of inner mitochondrial membrane 10): ISO PMID:14726512
- TOMM70 (translocase of outer mitochondrial membrane 70): ISO PMID:25980382
- TIMM9 (translocase of inner mitochondrial membrane 9): ISO PMID:14726512
- TOMM22 (translocase of outer mitochondrial membrane 22): ISO PMID:25980382
- TOMM7 (translocase of outer mitochondrial membrane 7): ISO PMID:25980382
- TOMM5 (translocase of outer mitochondrial membrane 5): ISO PMID:25980382
- TOMM6 (translocase of outer mitochondrial membrane 6): ISO PMID:25980382
- TIMM10B (translocase of inner mitochondrial membrane 10B): ISO PMID:14726512
- TOMM40 (translocase of outer mitochondrial membrane 40): ISO PMID:25980382
- TIMM22 (translocase of inner mitochondrial membrane 22): ISO PMID:14726512

Identifier: PW:0002138
Parent terms: is a mitochondrial protein import pathway
